UDP-alpha-D-glucuronate biosynthesis in Ceuthmochares aereus

Class: Nucleotide-sugar biosynthesis. Proteins placed by automatic annotation (unreviewed entries).

Sub-pathway: UDP-alpha-D-glucuronate from UDP-alpha-D-glucose
Step 1 of 1: UDP-glucose 6-dehydrogenase (EC 1.1.1.22). Genes: Ugdh (CEUAER_R08782, A0A7L4K7S1)
  UDP-alpha-D-glucose + 2 NAD(+) + H2O = UDP-alpha-D-glucuronate + 2 NADH + 3 H(+) [RHEA:23596]
